One subsystem of AGORA2 Lachnospiraceae nov ERR1022303, a genome-scale metabolic model of Lachnospiraceae nov ERR1022303, version 2.01: 8 reactions and 4 genes.
Reactions are grouped by the subsystem they have in other AGORA2 strains.

- Acetyl-CoA + Butanoyl-CoA <=> 3-Oxohexanoyl-CoA + CoA in the cytoplasm. acetyl-CoA C-acyltransferase (butanoyl-CoA) (r) (EC 2.3.1.16), encoded by ERR1022303.contigs.RAST.CDS.1619 or ERR1022303.contigs.RAST.CDS.1619. MetaNetX MNXR343.
- Acetyl-CoA + Hexanoyl-CoA (n-C6:0CoA) <=> 3-Oxooctanoyl-CoA + CoA in the cytoplasm. acetyl-CoA C-acyltransferase (hexanoyl-CoA) (r) (EC 2.3.1.16), encoded by ERR1022303.contigs.RAST.CDS.1619. MetaNetX MNXR344.
- Acetyl-CoA + Octanoyl-CoA (n-C8:0CoA) <=> 3-Oxodecanoyl-CoA + CoA in the cytoplasm. acetyl-CoA C-acyltransferase (octanoyl-CoA) (r) (EC 2.3.1.16), encoded by ERR1022303.contigs.RAST.CDS.1619. MetaNetX MNXR345.
- Acetyl-CoA + Decanoyl-CoA (n-C10:0CoA) <=> 3-Oxododecanoyl-CoA + CoA in the cytoplasm. acetyl-CoA C-acyltransferase (decanoyl-CoA) (r) (EC 2.3.1.16), encoded by ERR1022303.contigs.RAST.CDS.1619. MetaNetX MNXR346.
- Acetyl-CoA + Dodecanoyl-CoA (n-C12:0CoA) <=> 3-Oxotetradecanoyl-CoA + CoA in the cytoplasm. acetyl-CoA C-acyltransferase (dodecanoyl-CoA) (r) (EC 2.3.1.16), encoded by ERR1022303.contigs.RAST.CDS.1619. MetaNetX MNXR347.
- Acetyl-CoA + Tetradecanoyl-CoA (n-C14:0CoA) <=> 3-oxopalmitoyl-CoA(4-) + CoA in the cytoplasm. acetyl-CoA C-acyltransferase (tetradecanoyl-CoA) (r) (EC 2.3.1.16), encoded by ERR1022303.contigs.RAST.CDS.1619. MetaNetX MNXR348.
- acyl carrier protein + Acetyl-CoA <=> Acetyl-ACP + CoA in the cytoplasm. Acetyl Coenzyme A Acp Transacylase (EC 2.3.1.38), encoded by ERR1022303.contigs.RAST.CDS.1406 and ERR1022303.contigs.RAST.CDS.1401. MetaNetX MNXR35617.
- acyl carrier protein + Malonyl-CoA <=> CoA + Malonyl-[acyl-carrier protein] in the cytoplasm. Malonyl Coenzyme A-Acp Transacylase (EC 2.3.1.85), encoded by ERR1022303.contigs.RAST.CDS.1403. MetaNetX MNXR35619.

Genes: ERR1022303.contigs.RAST.CDS.1619, ERR1022303.contigs.RAST.CDS.1406, ERR1022303.contigs.RAST.CDS.1401, ERR1022303.contigs.RAST.CDS.1403

Subsystem: Fatty acid oxidation